Oxidative phosphorylation in Chromatocurvus halotolerans

Class: Energy metabolism. Proteins placed by automatic annotation (unreviewed entries).

Member: cytochrome-c oxidase (EC 7.1.1.9). Genes: EV688_11614 (A0A4R2KSP2), EV688_102142 (A0A4R2LEE7)
  4 Fe(II)-[cytochrome c] + O2 + 8 H(+)(in) = 4 Fe(III)-[cytochrome c] + 2 H2O + 4 H(+)(out) [RHEA:11436]
Other members. Genes: EV688_102139 (A0A4R2KX98)
